# Autophagy - other - Chroicocephalus ridibundus (black-headed gull)
KEGG pathway crid04136
Organism: Chroicocephalus ridibundus (black-headed gull) (Eukaryotes > Animals > Birds > other Neoaves)
Derived from the reference map by orthology, which does not show that the pathway is active here.
Only part of this genome's gene assignments is listed here.
Class: Cellular Processes > Transport and catabolism

Interactions and regulation (reference wiring, genes placed by orthology):
- Key: -> activation, -| inhibition, => induced expression, =| repressed expression, --- binding, -+- dissociation, ..> indirect effect, -/- lost interaction, ... state change.
- RPTOR --- MTOR
- MTOR --- MLST8
- the complex of RPTOR + MTOR + MLST8 -| the complex of ULK2 + ATG13 + ATG101 (phosphorylation)
- the complex of RPTOR + MTOR + MLST8 -> IGBP1
- IGBP1 -> PPP2CB/PPP2CA
- PPP2CB/PPP2CA -| the complex of ULK2 + ATG13 + ATG101 (dephosphorylation)
- ULK2 -> ATG13
- ATG13 --- ATG101
- PIK3C3 -> 1-Phosphatidyl-D-myo-inositol (phosphorylation)
- ATG10 -> ATG12
- ATG5 --- ATG12
- ATG16L1 --- the complex of ATG12 + ATG5
- the complex of ATG16L1 + ATG12 + ATG5 -> GABARAPL2/GABARAPL1 (indirect effect)
- the complex of ATG16L1 + ATG12 + ATG5 -> ATG3
- ATG3 -> GABARAPL2/GABARAPL1
- ATG4B/ATG4C/ATG4A -> GABARAPL2/GABARAPL1
- ATG4B/ATG4C/ATG4A -| the complex of GABARAPL2/GABARAPL1 + Phosphatidylethanolamine
- ATG7 -> ATG12; GABARAPL2/GABARAPL1

Genes:
- PIK3C3 (134508281): phosphatidylinositol 3-kinase [K00914; EC 2.7.1.137]
- PPP2CB (134515986): serine/threonine-protein phosphatase 2A catalytic subunit [K04382; EC 3.1.3.16]
- PPP2CA (134521988): serine/threonine-protein phosphatase 2A catalytic subunit [K04382; EC 3.1.3.16]
- MTOR (134524059): serine/threonine-protein kinase mTOR [K07203; EC 2.7.11.1]
- RPTOR (134523151): regulatory associated protein of mTOR [K07204]
- MLST8 (134520148): target of rapamycin complex subunit LST8 [K08266]
- ULK2 (134518180): serine/threonine-protein kinase ULK2 [K08269; EC 2.7.11.1]
- ATG13 (134514291): autophagy-related protein 13 [K08331]
- PIK3R4 (134511409): phosphoinositide-3-kinase, regulatory subunit 4 [K08333; EC 2.7.11.1]
- BECN1 (134524336): beclin [K08334]
- ATG12 (134508474): (RefSeq) ubiquitin-like protein ATG12 [K08336]
- ATG7 (134521504): (RefSeq) ubiquitin-like modifier-activating enzyme ATG7 [K08337]
- ATG5 (134513341): autophagy-related protein 5 [K08339]
- GABARAPL2 (134515712): (RefSeq) gamma-aminobutyric acid receptor-associated protein-like 2 [K08341]
- GABARAPL1 (134525459): (RefSeq) gamma-aminobutyric acid receptor-associated protein-like 1 [K08341]
- ATG4B (134517351): cysteine protease ATG4 [K08342; EC 3.4.22.-]
- ATG4C (134519141): cysteine protease ATG4 [K08342; EC 3.4.22.-]
- ATG4A (134520311): cysteine protease ATG4 [K08342; EC 3.4.22.-]
- ATG3 (134522798): (RefSeq) ubiquitin-like-conjugating enzyme ATG3 [K08343]
- IGBP1 (134521047): immunoglobulin-binding protein 1 [K17606]
- ATG10 (134508481): (RefSeq) ubiquitin-like-conjugating enzyme ATG10 isoform X1 [K17888]
- ATG16L1 (134517023): autophagy-related protein 16-1 [K17890]
- ATG2B (134514678): autophagy-related protein 2 [K17906]
- ATG9A (134518574): autophagy-related protein 9 [K17907]
- WIPI2 (134519417): autophagy-related protein 18 [K17908]
- WIPI1 (134523407): autophagy-related protein 18 [K17908]
- ATG101 (134526952): autophagy-related protein 101 [K19730]
